Chromatin organisation > nucleosome remodeling > SWR1 chromatin remodeling complex > ATPase component PIE1
Tarenaya hassleriana, MapMan bin assignment (PLAZA 5.0)

Identifier: 12.4.4.1
Parent bin: Chromatin organisation > nucleosome remodeling > SWR1 chromatin remodeling complex

Genes assigned to this bin (1):
- THA.LOC104826283
